One subsystem of EMBL GEMs Nocardia paucivorans NBRC 100373, a genome-scale metabolic model of Nocardia paucivorans NBRC 100373: 8 reactions and 8 genes.
The model file names no subsystems; reactions are grouped by the subsystem or pathway that their identifiers have in BiGG, VMH, KEGG or MetaCyc, so a group may be only a fragment of its pathway.

1. Glucose 6-phosphate dehydrogenase, EC 1.1.1.49
   D-Glucose 6-phosphate + NADP+ ⇌ 6-phospho-D-glucono-1,5-lactone + H+ + NADPH  (cytosol)
   Genes: WP_040791030.1

2. 6-phosphogluconolactonase, EC 3.1.1.31
   6-phospho-D-glucono-1,5-lactone + H2O → 6-Phospho-D-gluconate + H+  (cytosol)
   Genes: WP_040791032.1

3. Phosphogluconate dehydrogenase, EC 1.1.1.44
   6-Phospho-D-gluconate + NADP+ → CO2 + NADPH + D-Ribulose 5-phosphate  (cytosol)
   Genes: WP_040790604.1 or WP_040792997.1

4. Ribulose 5-phosphate 3-epimerase, EC 5.1.3.1
   D-Ribulose 5-phosphate ⇌ D-Xylulose 5-phosphate  (cytosol)
   Genes: WP_040791052.1

5. Transketolase, EC 2.2.1.1
   Alpha-D-Ribose 5-phosphate + D-Xylulose 5-phosphate ⇌ Glyceraldehyde 3-phosphate + Sedoheptulose 7-phosphate  (cytosol)
   Genes: WP_040791265.1

6. Transaldolase, EC 2.2.1.2
   Glyceraldehyde 3-phosphate + Sedoheptulose 7-phosphate ⇌ D-Erythrose 4-phosphate + D-Fructose 6-phosphate  (cytosol)
   Genes: WP_040791029.1

7. Transketolase, EC 2.2.1.1
   D-Erythrose 4-phosphate + D-Xylulose 5-phosphate ⇌ D-Fructose 6-phosphate + Glyceraldehyde 3-phosphate  (cytosol)
   Genes: WP_040791265.1

8. Ribose-5-phosphate isomerase, EC 5.3.1.6
   Alpha-D-Ribose 5-phosphate ⇌ D-Ribulose 5-phosphate  (cytosol)
   Genes: WP_040789406.1

Subsystem: Pentose phosphate pathway